Glycogen biosynthesis in Aspergillus ochraceoroseus

Class: Glycan biosynthesis. Proteins placed by automatic annotation (unreviewed entries).

Member: glycogen(starch) synthase (EC 2.4.1.11). Genes: AOCH_005519 (A0A0F8WU51)
  [(1->4)-alpha-D-glucosyl](n) + UDP-alpha-D-glucose = [(1->4)-alpha-D-glucosyl](n+1) + UDP + H(+) [RHEA:18549]
Other members. Genes: AOCH_000229 (A0A0F8WGB0)
